Organism: Nocardia ninae NBRC 108245. Proteins placed by automatic annotation (unreviewed entries).

Other members. Genes: efp (NN4_65930, A0A511MN78)

Pathway: polypeptide chain elongation (protein biosynthesis) in Nocardia ninae NBRC 108245.
